One subsystem of AGORA2 Propionibacterium sp HGH0353, a genome-scale metabolic model of Propionibacterium sp HGH0353, version 2.01: 168 reactions and 3 genes.
Reactions are grouped by the subsystem they have in other AGORA2 strains.

1. 1-hydroxy S-ibuprofen beta-glucuronidase
   1-hydroxy S-ibuprofen-glucuronide + H2O → 1-hydroxy S-ibuprofen + D-glucuronate + H+  (cytoplasm)
   Genes: 1203571.3.1119_56.peg or 1203571.3.1120_56.peg

2. 1-OH-midazolam-glucuronide beta-glucuronidase
   1-OH-midazolam-glucuronide + H2O → 1-OH-midazolam + D-glucuronate  (cytoplasm)
   Genes: 1203571.3.1119_56.peg or 1203571.3.1120_56.peg

3. 2-hydroxy-atorvastatin-acyl-glucuronide beta-glucuronidase
   2-hydroxy-atorvastatin-acyl-glucuronide + H2O → 2-hydroxy-atorvastatin-acid / ortho-hydroxy-atorvastatin acid + D-glucuronate + H+  (cytoplasm)
   Genes: 1203571.3.1119_56.peg or 1203571.3.1120_56.peg

4. 2-hydroxy-atorvastatin-lactone-glucuronide beta-glucuronidase
   2-hydroxy-atorvastatin-lactone-glucuronide + H2O → 2-hydroxy-atorvastatin-lactone / ortho-hydroxy-atorvastatin lactone + D-glucuronate  (cytoplasm)
   Genes: 1203571.3.1119_56.peg or 1203571.3.1120_56.peg

5. 2-hydroxy-S-ibuprofen beta-glucuronidase
   2-hydroxy S-ibuprofen-glucuronide + H2O → 2-hydroxy-S-ibuprofen + D-glucuronate + H+  (cytoplasm)
   Genes: 1203571.3.1119_56.peg or 1203571.3.1120_56.peg

6. 2-Hydroxy Carbamazepine Glucuronide beta-glucuronidase
   2-Hydroxy Carbamazepine Glucuronide + H2O → 2-Hydroxycarbamazepine + D-glucuronate  (cytoplasm)
   Genes: 1203571.3.1119_56.peg or 1203571.3.1120_56.peg

7. 2-Hydroxymetronidazole Glucuronide beta-glucuronidase
   2-Hydroxymetronidazole Glucuronide + H2O → 2-Hydroxymetronidazole + D-glucuronate  (cytoplasm)
   Genes: 1203571.3.1119_56.peg or 1203571.3.1120_56.peg

8. 3-hydroxy S-ibuprofen beta-glucuronidase
   3-hydroxy S-ibuprofen-glucuronide + H2O → 3-hydroxy S-ibuprofen + D-glucuronate + H+  (cytoplasm)
   Genes: 1203571.3.1119_56.peg or 1203571.3.1120_56.peg

9. 3-Hydroxy Carbamazepine Glucuronide beta-glucuronidase
   3-Hydroxy Carbamazepine Glucuronide + H2O → 3-Hydroxycarbamazepine + D-glucuronate  (cytoplasm)
   Genes: 1203571.3.1119_56.peg or 1203571.3.1120_56.peg

10. 3-Hydroxydesloratadine Glucuronide beta-glucuronidase
   3-Hydroxydesloratadine Glucuronide + H2O → 3-Hydroxydesloratadine + D-glucuronate  (cytoplasm)
   Genes: 1203571.3.1119_56.peg or 1203571.3.1120_56.peg

11. 3-Hydroxy N-Desethylamiodarone Glucuronide (3-Hydroxy_MDEA_Glc) (M15) beta-glucuronidase
   3-Hydroxy N-Desethylamiodarone Glucuronide (3-Hydroxy_MDEA_Glc) (M15) + H2O → 3-Hydroxy N-Desethylamiodarone (3-Hydroxy_MDEA) (M8) + D-glucuronate  (cytoplasm)
   Genes: 1203571.3.1119_56.peg or 1203571.3.1120_56.peg

12. 3-Hydroxymorphinan O-Glucuronide beta-glucuronidase
   3-Hydroxymorphinan O-Glucuronide + H2O → 3-Hydroxymorphinan + D-glucuronate  (cytoplasm)
   Genes: 1203571.3.1119_56.peg or 1203571.3.1120_56.peg

13. 4-Dehydroxytempol 1-O-Glucuronide beta-glucuronidase
   4-Dehydroxytempol 1-O-Glucuronide + H2O → 4-Dehydroxytempol + D-glucuronate + H+  (cytoplasm)
   Genes: 1203571.3.1119_56.peg or 1203571.3.1120_56.peg

14. 4-OH-midazolam-glucuronide beta-glucuronidase
   4-OH-midazolam-glucuronide + H2O → 4-OH-midazolam + D-glucuronate  (cytoplasm)
   Genes: 1203571.3.1119_56.peg or 1203571.3.1120_56.peg

15. 4-Hydroxydiclofenac Glucuronide beta-glucuronidase
   4-Hydroxydiclofenac Glucuronide + H2O → 4-Hydroxydiclofenac + D-glucuronate + H+  (cytoplasm)
   Genes: 1203571.3.1119_56.peg or 1203571.3.1120_56.peg

16. 4-Hydroxybenzyl Ketoprofen Glucuronide beta-glucuronidase
   4-Hydroxybenzyl Ketoprofen Glucuronide + H2O → 4-Hydroxybenzyl Ketoprofen + D-glucuronate + H+  (cytoplasm)
   Genes: 1203571.3.1119_56.peg or 1203571.3.1120_56.peg

17. 4-Hydroxy Levamisole Glucuronide beta-glucuronidase
   4-Hydroxy Levamisole Glucuronide + H2O → 4-Hydroxy Levamisole (M1) + D-glucuronate  (cytoplasm)
   Genes: 1203571.3.1119_56.peg or 1203571.3.1120_56.peg

18. 4-Hydroxymethamphetamine Glucuronide beta-glucuronidase
   4-Hydroxymethamphetamine Glucuronide + H2O → 4-Hydroxymethamphetamine + D-glucuronate + H+  (cytoplasm)
   Genes: 1203571.3.1119_56.peg or 1203571.3.1120_56.peg

19. 4-Hydroxypropranolol Glucuronide beta-glucuronidase
   4-Hydroxypropranolol Glucuronide + H2O → 4-Hydroxypropanolol + D-glucuronate  (cytoplasm)
   Genes: 1203571.3.1119_56.peg or 1203571.3.1120_56.peg

20. 4-Hydroxy Triazolam Glucuronide beta-glucuronidase
   4-Hydroxy Triazolam Glucuronide + H2O → 4-Hydroxytriazolam + D-glucuronate  (cytoplasm)
   Genes: 1203571.3.1119_56.peg or 1203571.3.1120_56.peg

21. 4-Hydroxyvoriconazole Glucuronide beta-glucuronidase
   4-Hydroxyvoriconazole Glucuronide + H2O → 4-Hydroxyvoriconazole + D-glucuronate + H+  (cytoplasm)
   Genes: 1203571.3.1119_56.peg or 1203571.3.1120_56.peg

22. 5-hydroxy-fluvastatin-glucuronide beta-glucuronidase
   5-hydroxy-fluvastatin-glucuronide + H2O → 5-hydroxy-fluvastatin + D-glucuronate  (cytoplasm)
   Genes: 1203571.3.1119_56.peg or 1203571.3.1120_56.peg

23. 5-Hydroxy-Sulfapyridine-O-Glucuronide beta-glucuronidase
   5-Hydroxy-Sulfapyridine-O-Glucuronide + H2O → 5-Hydroxy-Sulfapyridine + D-glucuronate + H+  (cytoplasm)
   Genes: 1203571.3.1119_56.peg or 1203571.3.1120_56.peg

24. 6-beta-OH-gliclazide-glucuronide beta-glucuronidase
   6-beta-OH-gliclazide-glucuronide + H2O → 6-beta-OH-gliclazide + D-glucuronate  (cytoplasm)
   Genes: 1203571.3.1119_56.peg or 1203571.3.1120_56.peg

25. 6-hydroxy-fluvastatin-glucuronide beta-glucuronidase
   6-hydroxy-fluvastatin-glucuronide + H2O → 6-hydroxy-fluvastatin + D-glucuronate  (cytoplasm)
   Genes: 1203571.3.1119_56.peg or 1203571.3.1120_56.peg

26. 7-beta-OH-gliclazide beta-glucuronidase
   7-beta-OH-gliclazide-glucuronide + H2O → 7-beta-OH-gliclazide + D-glucuronate  (cytoplasm)
   Genes: 1203571.3.1119_56.peg or 1203571.3.1120_56.peg

27. 7-hydroxy-Efavirenz Glucuronide beta-glucuronidase
   7-hydroxy-Efavirenz Glucuronide + H2O → 7-hydroxy-Efavirenz + D-glucuronate + H+  (cytoplasm)
   Genes: 1203571.3.1119_56.peg or 1203571.3.1120_56.peg

28. 8 14-Dihydroxyefavirenz Glucuronide beta-glucuronidase
   8,14-Dihydroxyefavirenz Glucuronide + H2O → 8,14-Dihydroxyefavirenz + D-glucuronate + H+  (cytoplasm)
   Genes: 1203571.3.1119_56.peg or 1203571.3.1120_56.peg

29. 8-hydroxy-Efavirenz Glucuronide beta-glucuronidase
   8-hydroxy-Efavirenz Glucuronide + H2O → 8-hydroxy-Efavirenz + D-glucuronate + H+  (cytoplasm)
   Genes: 1203571.3.1119_56.peg or 1203571.3.1120_56.peg

30. Acetaminophen glucuronide beta-glucuronidase
   Acetaminophen glucuronide + H2O → acetaminophen/ paracetamol + D-glucuronate  (cytoplasm)
   Genes: 1203571.3.1119_56.peg or 1203571.3.1120_56.peg

31. Acetaminophen Glucuronide beta-glucuronidase
   Acetaminophen Glucuronide + H2O → acetaminophen/ paracetamol + D-glucuronate  (cytoplasm)
   Genes: 1203571.3.1119_56.peg or 1203571.3.1120_56.peg

32. Acetyl 4-Aminobenzoylglycine Glucuronide beta-glucuronidase
   Acetyl 4-Aminobenzoylglycine Glucuronide + H2O → Acetyl 4-Aminobenzoylglycine + D-glucuronate  (cytoplasm)
   Genes: 1203571.3.1119_56.peg or 1203571.3.1120_56.peg

33. 4-Hydroxyalprazolam Glucuronide beta-glucuronidase
   4-Hydroxyalprazolam Glucuronide + H2O → 4-Hydroxyalprazolam + D-glucuronate  (cytoplasm)
   Genes: 1203571.3.1119_56.peg or 1203571.3.1120_56.peg

34. Alpha-Hydroxyalprazolam Glucuronide beta-glucuronidase
   Alpha-Hydroxyalprazolam Glucuronide + H2O → Alpha-Hydroxyalprazolam + D-glucuronate  (cytoplasm)
   Genes: 1203571.3.1119_56.peg or 1203571.3.1120_56.peg

35. Desmethylalfentanil Glucuronide (AM14 Glucuronide) beta-glucuronidase
   Desmethylalfentanil Glucuronide (AM14 Glucuronide) + H2O → Desmethylalfentanil (AM14) + D-glucuronate + H+  (cytoplasm)
   Genes: 1203571.3.1119_56.peg or 1203571.3.1120_56.peg

36. AM1c-glucuronide (cyclosporine) beta-glucuronidase
   AM1c-glucuronide (cyclosporine) + H2O → AM1c (cyclosporine) + D-glucuronate  (cytoplasm)
   Genes: 1203571.3.1119_56.peg or 1203571.3.1120_56.peg

37. N-(4-Hydroxyphenyl)Propanamide Glucuronide (AM5 Glucuronide) beta-glucuronidase
   N-(4-Hydroxyphenyl)Propanamide Glucuronide (AM5 Glucuronide) + H2O → N-(4-Hydroxyphenyl)Propanamide (AM5) + D-glucuronate + H+  (cytoplasm)
   Genes: 1203571.3.1119_56.peg or 1203571.3.1120_56.peg

38. Desmethylnoralfentanil Glucuronide (AM6 Glucuronide) beta-glucuronidase
   Desmethylnoralfentanil Glucuronide (AM6 Glucuronide) + H2O → Desmethylnoralfentanil (AM6) + D-glucuronate + H+  (cytoplasm)
   Genes: 1203571.3.1119_56.peg or 1203571.3.1120_56.peg

39. Carboxylamiodarone Glucuronide (M19) beta-glucuronidase
   Carboxylamiodarone Glucuronide (M19) + H2O → Carboxylamiodarone (M12) + D-glucuronate + H+  (cytoplasm)
   Genes: 1203571.3.1119_56.peg or 1203571.3.1120_56.peg

40. Amiodarone Glucuronide (M16) beta-glucuronidase
   Amiodarone Glucuronide (M16) + H2O → Amiodarone + D-glucuronate + H+  (cytoplasm)
   Genes: 1203571.3.1119_56.peg or 1203571.3.1120_56.peg

41. Amantadine M6 Glucuronide beta-glucuronidase
   Amantadine M6 Glucuronide + H2O → Oxidation Product Of M3 M6 + D-glucuronate  (cytoplasm)
   Genes: 1203571.3.1119_56.peg or 1203571.3.1120_56.peg

42. 4-Aminobenzoylglycine Glucuronide beta-glucuronidase
   4-Aminobenzoylglycine Glucuronide + H2O → 4-Aminobenzoylglycine + D-glucuronate  (cytoplasm)
   Genes: 1203571.3.1119_56.peg or 1203571.3.1120_56.peg

43. atorvastatin-acyl-glucuronide / G2 beta-glucuronidase
   atorvastatin-acyl-glucuronide / G2 → atorvastatin-lactone + D-glucuronate  (cytoplasm)
   Genes: 1203571.3.1119_56.peg or 1203571.3.1120_56.peg

44. atorvastatin-ether-glucuronide -G1 beta-glucuronidase
   atorvastatin-ether-glucuronide -G1 + 2 H2O → atorvastatin-acid + 2 D-glucuronate  (cytoplasm)
   Genes: 1203571.3.1119_56.peg or 1203571.3.1120_56.peg

45. atorvastatin-lactone-ether-glucuronide / G3 beta-glucuronidase
   atorvastatin-lactone-ether-glucuronide / G3 + H2O → atorvastatin-lactone + D-glucuronate  (cytoplasm)
   Genes: 1203571.3.1119_56.peg or 1203571.3.1120_56.peg

46. Bis-(P-Hydroxy-Phenyl)-Pyridyl-2-Methane Glucuronide beta-glucuronidase
   Bis-(P-Hydroxy-Phenyl)-Pyridyl-2-Methane Glucuronide + H2O → (Bis-(P-Hydroxyphenyl)-Pyridyl-2-Methane + D-glucuronate + H+  (cytoplasm)
   Genes: 1203571.3.1119_56.peg or 1203571.3.1120_56.peg

47. BILR M10 beta-glucuronidase
   BILR M10 + H2O → BILR 355 + D-glucuronate + H+  (cytoplasm)
   Genes: 1203571.3.1119_56.peg or 1203571.3.1120_56.peg

48. BILR M12 beta-glucuronidase
   BILR M12 + H2O → BILR M7 + D-glucuronate + H+  (cytoplasm)
   Genes: 1203571.3.1119_56.peg or 1203571.3.1120_56.peg

49. BILR M15 beta-glucuronidase
   BILR M15 + H2O → BILR M14 + D-glucuronate + H+  (cytoplasm)
   Genes: 1203571.3.1119_56.peg or 1203571.3.1120_56.peg

50. BILR M16 beta-glucuronidase
   BILR M16 + H2O → BILR 355 + D-glucuronate + H+  (cytoplasm)
   Genes: 1203571.3.1119_56.peg or 1203571.3.1120_56.peg

51. Bosentan Glucuronide beta-glucuronidase
   Bosentan Glucuronide + H2O → Bosentan + D-glucuronate + H+  (cytoplasm)
   Genes: 1203571.3.1119_56.peg or 1203571.3.1120_56.peg

52. Benzoic Acid Glucuronide beta-glucuronidase
   Benzoic Acid Glucuronide + H2O → benzoate + D-glucuronate + H+  (cytoplasm)
   Genes: 1203571.3.1119_56.peg or 1203571.3.1120_56.peg

53. S-carboxy ibuprofen beta-glucuronidase
   S-carboxy ibuprofen glucuronide + H2O → S-carboxy ibuprofen + D-glucuronate + H+  (cytoplasm)
   Genes: 1203571.3.1119_56.peg or 1203571.3.1120_56.peg

54. Carbamazepine Glucuronide beta-glucuronidase
   Carbamazepine Glucuronide + H2O → Carbamazepine + D-glucuronate  (cytoplasm)
   Genes: 1203571.3.1119_56.peg or 1203571.3.1120_56.peg

55. CD6168 Glucuronide beta-glucuronidase
   CD6168 Glucuronide + H2O → CD6168 + D-glucuronate + 2 H+  (cytoplasm)
   Genes: 1203571.3.1119_56.peg or 1203571.3.1120_56.peg

56. Chloramphenicol 3-Glucuronide beta-glucuronidase
   Chloramphenicol 3-Glucuronide + H2O → Chloramphenicol + D-glucuronate  (cytoplasm)
   Genes: 1203571.3.1119_56.peg or 1203571.3.1120_56.peg

57. Carboxycelecoxib Glucuronide beta-glucuronidase
   Carboxycelecoxib Glucuronide + H2O → Carboxycelecoxib + D-glucuronate + H+  (cytoplasm)
   Genes: 1203571.3.1119_56.peg or 1203571.3.1120_56.peg

58. Celecoxib Glucuronide beta-glucuronidase
   Celecoxib Glucuronide + H2O → Celecoxib + D-glucuronate  (cytoplasm)
   Genes: 1203571.3.1119_56.peg or 1203571.3.1120_56.peg

59. Clopidogrel Acyl-Beta-D-Glucuronide beta-glucuronidase
   Clopidogrel Acyl-Beta-D-Glucuronide + H2O → Clopidogrel Carboxylic Acid + D-glucuronate  (cytoplasm)
   Genes: 1203571.3.1119_56.peg or 1203571.3.1120_56.peg

60. cerivastatin-M1-glucuronide beta-glucuronidase
   cerivastatin-M1-glucuronide + H2O → cerivastatin-M1 + D-glucuronate  (cytoplasm)
   Genes: 1203571.3.1119_56.peg or 1203571.3.1120_56.peg

61. cerivastatin-M23-glucuronide beta-glucuronidase
   cerivastatin-M23-glucuronide + H2O → cerivastatin-M23 + D-glucuronate  (cytoplasm)
   Genes: 1203571.3.1119_56.peg or 1203571.3.1120_56.peg

62. Deaminated Amiodarone Glucuronide (M14) beta-glucuronidase
   Deaminated Amiodarone Glucuronide (M14) + H2O → Deaminated Amiodarone (M5) + D-glucuronate  (cytoplasm)
   Genes: 1203571.3.1119_56.peg or 1203571.3.1120_56.peg

63. Diclofenac Acyl Glucuronide beta-glucuronidase
   Diclofenac Acyl Glucuronide + H2O → Diclofenac + D-glucuronate + H+  (cytoplasm)
   Genes: 1203571.3.1119_56.peg or 1203571.3.1120_56.peg

64. Di-N-Desethylamiodarone Glucuronide Conjugate (DDEA_Glc) beta-glucuronidase
   Di-N-Desethylamiodarone Glucuronide Conjugate (DDEA_Glc) + H2O → Di-N-Desethylamiodarone (DDEA) + D-glucuronate  (cytoplasm)
   Genes: 1203571.3.1119_56.peg or 1203571.3.1120_56.peg

65. Desmethylastemozole Glucuronide beta-glucuronidase
   Desmethylastemozole Glucuronide + H2O → Desmethylastemizole + D-glucuronate  (cytoplasm)
   Genes: 1203571.3.1119_56.peg or 1203571.3.1120_56.peg

66. Cytidine Deaminase (Gemcitabine)
   Gemcitabine + H2O + H+ → 2,2-Difluorodeoxyuridine + Ammonium  (cytoplasm)
   Genes: 1203571.3.375.peg

67. Digoxin 16-Glucuronide beta-glucuronidase
   Digoxin 16-Glucuronide + H2O → Digoxin + D-glucuronate + H+  (cytoplasm)
   Genes: 1203571.3.1119_56.peg or 1203571.3.1120_56.peg

68. Deleobuvir Glucuronide beta-glucuronidase
   Deleobuvir Glucuronide + H2O → Deleobuvir + D-glucuronate + 2 H+  (cytoplasm)
   Genes: 1203571.3.1119_56.peg or 1203571.3.1120_56.peg

69. Donepezil Metabolite M11 beta-glucuronidase
   Donepezil Metabolite M11 + H2O → 6-O-Desmethyldonepezil + D-glucuronate  (cytoplasm)
   Genes: 1203571.3.1119_56.peg or 1203571.3.1120_56.peg

70. Donepezil Metabolite M12 beta-glucuronidase
   Donepezil Metabolite M12 + H2O → 5-O-Desmethyl Donepezil + D-glucuronate  (cytoplasm)
   Genes: 1203571.3.1119_56.peg or 1203571.3.1120_56.peg

71. Donepezil Metabolite M13 beta-glucuronidase
   Donepezil Metabolite M13 + H2O → Donepezil Metabolite M9 + D-glucuronate  (cytoplasm)
   Genes: 1203571.3.1119_56.peg or 1203571.3.1120_56.peg

72. Donepezil Metabolite M14 beta-glucuronidase
   Donepezil Metabolite M14 + H2O → Donepezil Metabolite M9 + D-glucuronate  (cytoplasm)
   Genes: 1203571.3.1119_56.peg or 1203571.3.1120_56.peg

73. Etravarine Dihydroxylated Glucuronide beta-glucuronidase
   Etravarine Dihydroxylated Glucuronide + H2O → Etravarine Dihydroxylated (M4, M5, M6) + D-glucuronate + H+  (cytoplasm)
   Genes: 1203571.3.1119_56.peg or 1203571.3.1120_56.peg

74. Dihydroxyvoriconazole Glucuronide beta-glucuronidase
   Dihydroxyvoriconazole Glucuronide + H2O → Dihydroxyvoriconazole + D-glucuronate + H+  (cytoplasm)
   Genes: 1203571.3.1119_56.peg or 1203571.3.1120_56.peg

75. Dextrorphan O-Glucuronide beta-glucuronidase
   Dextrorphan O-Glucuronide + H2O → Dextrorphan + D-glucuronate + H+  (cytoplasm)
   Genes: 1203571.3.1119_56.peg or 1203571.3.1120_56.peg

76. Efavirenz Glucuronide beta-glucuronidase
   Efavirenz Glucuronide + H2O → Efavirenz + D-glucuronate + H+  (cytoplasm)
   Genes: 1203571.3.1119_56.peg or 1203571.3.1120_56.peg

77. Eltrombopag Glucuronide (M2) beta-glucuronidase
   Eltrombopag Glucuronide (M2) + H2O → Eltrombopag + D-glucuronate + H+  (cytoplasm)
   Genes: 1203571.3.1119_56.peg or 1203571.3.1120_56.peg

78. Eltrombopag M4 (Glucuronide Conjugate) beta-glucuronidase
   Eltrombopag M4 (Glucuronide Conjugate) + H2O → D-glucuronate + H+ + Sb_Y (Intermediate Of M4)  (cytoplasm)
   Genes: 1203571.3.1119_56.peg or 1203571.3.1120_56.peg

79. Estradiol-17-glucuronide beta-glucuronidase
   17beta-estradiol 3-glucosiduronic acid + H2O → Estradiol c + D-glucuronate + H+  (cytoplasm)
   Genes: 1203571.3.1119_56.peg or 1203571.3.1120_56.peg

80. Estriol-16-glucuronide beta-glucuronidase
   16-Glucuronide-estriol + H2O → Estriol c + D-glucuronate + H+  (cytoplasm)
   Genes: 1203571.3.1119_56.peg or 1203571.3.1120_56.peg

81. Estrone-3-glucuronide beta-glucuronidase
   estrone 3-glucosiduronic acid + H2O → Estrone cytosol + D-glucuronate + H+  (cytoplasm)
   Genes: 1203571.3.1119_56.peg or 1203571.3.1120_56.peg

82. Ezetimibe Glucuronide beta-glucuronidase
   Ezetimibe Glucuronide + H2O → Ezetimibe + D-glucuronate  (cytoplasm)
   Genes: 1203571.3.1119_56.peg or 1203571.3.1120_56.peg

83. fluvstatin-glucuronide beta-glucuronidase
   fluvstatin-glucuronide + H2O → fluvastatin + D-glucuronate  (cytoplasm)
   Genes: 1203571.3.1119_56.peg or 1203571.3.1120_56.peg

84. des-isopropyl-dihydro-fluvastatin-tetranor-glucuronide beta-glucuronidase
   des-isopropyl-dihydro-fluvastatin-tetranor-glucuronide + H2O → des-isopropyl-dihydro-fluvastatin-tetranor + D-glucuronate  (cytoplasm)
   Genes: 1203571.3.1119_56.peg or 1203571.3.1120_56.peg

85. Galantamine Glucuronide beta-glucuronidase
   Galantamine Glucuronide + H2O → D-glucuronate + Galantamine  (cytoplasm)
   Genes: 1203571.3.1119_56.peg or 1203571.3.1120_56.peg

86. Gemfibrozil 1-O-Beta-Glucuronide beta-glucuronidase
   Gemfibrozil 1-O-Beta-Glucuronide + H2O → D-glucuronate + Gemfibrozil + H+  (cytoplasm)
   Genes: 1203571.3.1119_56.peg or 1203571.3.1120_56.peg

87. M3 Glucuronide beta-glucuronidase
   M3 Glucuronide + H2O → D-glucuronate + Gemfibrozil M3 (Benzoic Acid Metabolite) + H+  (cytoplasm)
   Genes: 1203571.3.1119_56.peg or 1203571.3.1120_56.peg

88. M2 Glucuronide beta-glucuronidase
   M2 Glucuronide + H2O → D-glucuronate + Gemfibrozil M2 (Benzyl Alcohol Metabolite) + H+  (cytoplasm)
   Genes: 1203571.3.1119_56.peg or 1203571.3.1120_56.peg

89. M1 Glucuronide beta-glucuronidase
   M1 Glucuronide + H2O → D-glucuronate + Gemfibrozil M1 (4-Ring Hydroxylated Metabolite) + H+  (cytoplasm)
   Genes: 1203571.3.1119_56.peg or 1203571.3.1120_56.peg

90. glucuronide-thiomethyl-acetaminophen conjugate beta-glucuronidase
   glucuronide-thiomethyl-acetaminophen conjugate + H2O → D-glucuronate + thiomethyl-conjugate-acetaminophen  (cytoplasm)
   Genes: 1203571.3.1119_56.peg or 1203571.3.1120_56.peg

91. Hesperetin 3 7-Diglucuronide beta-glucuronidase
   H2O + Hesperetin 3,7-Diglucuronide → D-glucuronate + Hesperetin 7-O-Glucuronide (Aglycone Of Hesperidin)  (cytoplasm)
   Genes: 1203571.3.1119_56.peg or 1203571.3.1120_56.peg

92. Hesperetin 7-O-Glucuronide (Aglycone Of Hesperidin) beta-glucuronidase
   H2O + Hesperetin 7-O-Glucuronide (Aglycone Of Hesperidin) → D-glucuronate + Hesperetin  (cytoplasm)
   Genes: 1203571.3.1119_56.peg or 1203571.3.1120_56.peg

93. Hesperetin 3 7-Diglucuronide beta-glucuronidase
   H2O + Hesperetin 3,7-Diglucuronide → D-glucuronate + Hesperetin 3-O-Glucuronide (Aglycone Of Hesperidin)  (cytoplasm)
   Genes: 1203571.3.1119_56.peg or 1203571.3.1120_56.peg

94. Hesperetin 3-O-Glucuronide (Aglycone Of Hesperidin) beta-glucuronidase
   H2O + Hesperetin 3-O-Glucuronide (Aglycone Of Hesperidin) → D-glucuronate + Hesperetin  (cytoplasm)
   Genes: 1203571.3.1119_56.peg or 1203571.3.1120_56.peg

95. Hesperetin 3-O-Glucuronide 7-Sulfate beta-glucuronidase
   H2O + Hesperetin 3-O-Glucuronide 7-Sulfate → D-glucuronate + H+ + Hesperetin 7-O-Sulfate  (cytoplasm)
   Genes: 1203571.3.1119_56.peg or 1203571.3.1120_56.peg

96. Hesperetin 7-O-Glucuronide 3-Sulfate beta-glucuronidase
   H2O + Hesperetin 7-O-Glucuronide 3-Sulfate → D-glucuronate + H+ + Hesperetin 3-O-Sulfate  (cytoplasm)
   Genes: 1203571.3.1119_56.peg or 1203571.3.1120_56.peg

97. ibuprofen acyl glucuronide beta-glucuronidase
   H2O + ibuprofen acyl glucuronide → D-glucuronate + H+ + ibuprofen-S  (cytoplasm)
   Genes: 1203571.3.1119_56.peg or 1203571.3.1120_56.peg

98. Indomethacin Glucuronide beta-glucuronidase
   H2O + Indomethacin Glucuronide → D-glucuronate + H+ + Indomethacin  (cytoplasm)
   Genes: 1203571.3.1119_56.peg or 1203571.3.1120_56.peg

99. Indanyl Glucuronide M1 beta-glucuronidase
   H2O + Indanyl Glucuronide M1 → D-glucuronate + H+ + Indinavir  (cytoplasm)
   Genes: 1203571.3.1119_56.peg or 1203571.3.1120_56.peg

100. Isosorbide 5-Mononitrate 2-Beta-D-Glucuronide beta-glucuronidase
   H2O + Isosorbide 5-Mononitrate 2-Beta-D-Glucuronide → D-glucuronate + Isosorbide 5-Mononitrate  (cytoplasm)
   Genes: 1203571.3.1119_56.peg or 1203571.3.1120_56.peg

101. Ketoprofen Glucuronide beta-glucuronidase
   H2O + Ketoprofen Glucuronide → D-glucuronate + H+ + Ketoprofen (2-(3-Benzoylphenyl)Propionic Acid)  (cytoplasm)
   Genes: 1203571.3.1119_56.peg or 1203571.3.1120_56.peg

102. Losartan-N1-glucuronide beta-glucuronidase
   H2O + Losartan-N1-glucuronide → D-glucuronate + H+ + Losartan  (cytoplasm)
   Genes: 1203571.3.1119_56.peg or 1203571.3.1120_56.peg

103. Losartan-M4 (glucuronide derivative) beta-glucuronidase
   H2O + Losartan-M4 (glucuronide derivative) → D-glucuronate + H+ + Losartan-E3174/ losartan-M6  (cytoplasm)
   Genes: 1203571.3.1119_56.peg or 1203571.3.1120_56.peg

104. Losartan-N2-glucuronide / Losartan-M7 beta-glucuronidase
   H2O + Losartan-N2-glucuronide / Losartan-M7 → D-glucuronate + H+ + Losartan  (cytoplasm)
   Genes: 1203571.3.1119_56.peg or 1203571.3.1120_56.peg

105. Midazolam-glucuronide beta-glucuronidase
   H2O + Midazolam-Glucuronide → D-glucuronate + H+ + Midazolam  (cytoplasm)
   Genes: 1203571.3.1119_56.peg or 1203571.3.1120_56.peg

106. Midazolam Glucuronide beta-glucuronidase
   H2O + Midazolam Glucuronide → D-glucuronate + Midazolam  (cytoplasm)
   Genes: 1203571.3.1119_56.peg or 1203571.3.1120_56.peg

107. Misonidazole Glucuronide beta-glucuronidase
   H2O + Misonidazole Glucuronide → D-glucuronate + Misonidazole  (cytoplasm)
   Genes: 1203571.3.1119_56.peg or 1203571.3.1120_56.peg

108. Morphine 3-Glucuronide beta-glucuronidase
   H2O + Morphine 3-Glucuronide → D-glucuronate + H+ + Morphine  (cytoplasm)
   Genes: 1203571.3.1119_56.peg or 1203571.3.1120_56.peg

109. Morphine 6-Glucuronide beta-glucuronidase
   H2O + Morphine 6-Glucuronide → D-glucuronate + H+ + Morphine  (cytoplasm)
   Genes: 1203571.3.1119_56.peg or 1203571.3.1120_56.peg

110. Metronidazole Beta-D-Glucuronide beta-glucuronidase
   H2O + Metronidazole Beta-D-Glucuronide → D-glucuronate + Metronidazole  (cytoplasm)
   Genes: 1203571.3.1119_56.peg or 1203571.3.1120_56.peg

111. Nisoldipine (M5) Glucuronide beta-glucuronidase
   H2O + Nisoldipine (M5) Glucuronide → D-glucuronate + H+ + Nisoldipine (M5)  (cytoplasm)
   Genes: 1203571.3.1119_56.peg or 1203571.3.1120_56.peg

112. Norverapamil Glucuronide beta-glucuronidase
   H2O + H+ + Norverapamil Glucuronide → D-glucuronate + Norverapamil  (cytoplasm)
   Genes: 1203571.3.1119_56.peg or 1203571.3.1120_56.peg

113. N-Hydroxylated Phenacetin Glucuronide beta-glucuronidase
   N-Hydroxylated Phenacetin Glucuronide + H2O → N-Hydroxylated Phenacetin + D-glucuronate  (cytoplasm)
   Genes: 1203571.3.1119_56.peg or 1203571.3.1120_56.peg

114. O-Desmethylepigalantamine Glucuronide beta-glucuronidase
   H2O + O-Desmethylepigalantamine Glucuronide → D-glucuronate + O-Desmethylepigalantamine  (cytoplasm)
   Genes: 1203571.3.1119_56.peg or 1203571.3.1120_56.peg

115. O-Desmethylgalantamine Glucuronide beta-glucuronidase
   H2O + O-Desmethylgalantamine Glucuronide → D-glucuronate + O-Desmethylgalantamine  (cytoplasm)
   Genes: 1203571.3.1119_56.peg or 1203571.3.1120_56.peg

116. Etravarine Monohydroxylated Glucuronide (M7) beta-glucuronidase
   H2O + Etravarine Monohydroxylated Glucuronide (M7) → D-glucuronate + H+ + Etravarine Monohydroxylated (M1, M2, M3)  (cytoplasm)
   Genes: 1203571.3.1119_56.peg or 1203571.3.1120_56.peg

117. Phenobarbital O-Glucuronide beta-glucuronidase
   H2O + Phenobarbital O-Glucuronide → D-glucuronate + P-Hydroxyphenobarbital  (cytoplasm)
   Genes: 1203571.3.1119_56.peg or 1203571.3.1120_56.peg

118. 3-(3-Hydroxyphenyl)Propionate Glucuronide beta-glucuronidase
   H2O + 3-(3-Hydroxyphenyl)Propionate Glucuronide → D-glucuronate + p-hydroxyphenylpropionic acid  (cytoplasm)
   Genes: 1203571.3.1119_56.peg or 1203571.3.1120_56.peg

119. Phenacetin Glucuronide beta-glucuronidase
   H2O + Phenacetin Glucuronide → N-Hydroxylated Phenacetin + D-glucuronate  (cytoplasm)
   Genes: 1203571.3.1119_56.peg or 1203571.3.1120_56.peg

120. Probenecid Acyl Beta-D-Glucuronide beta-glucuronidase
   H2O + Probenecid Acyl Beta-D-Glucuronide → D-glucuronate + H+ + Probenecid  (cytoplasm)
   Genes: 1203571.3.1119_56.peg or 1203571.3.1120_56.peg

121. Prontosil Glucuronide beta-glucuronidase
   H2O + Prontosil Glucuronide → D-glucuronate + Prontosil  (cytoplasm)
   Genes: 1203571.3.1119_56.peg or 1203571.3.1120_56.peg

122. Propranolol Glucuronide beta-glucuronidase
   H2O + Propranolol Glucuronide → D-glucuronate + Propranolol  (cytoplasm)
   Genes: 1203571.3.1119_56.peg or 1203571.3.1120_56.peg

123. Paroxetine Mii Glucuronide beta-glucuronidase
   H2O + Paroxetine Mii Glucuronide → D-glucuronate + H+ + Paroxetine Mii  (cytoplasm)
   Genes: 1203571.3.1119_56.peg or 1203571.3.1120_56.peg

124. Paroxetine Mi Glucuronide beta-glucuronidase
   H2O + Paroxetine Mi Glucuronide → D-glucuronate + H+ + Paroxetine Mi  (cytoplasm)
   Genes: 1203571.3.1119_56.peg or 1203571.3.1120_56.peg

125. pitavastatin-glucuronide beta-glucuronidase
   2 H2O + pitavastatin-glucuronide → 2 D-glucuronate + 2 H+ + pitavastatin  (cytoplasm)
   Genes: 1203571.3.1119_56.peg or 1203571.3.1120_56.peg

126. pravastatin glucuronide beta-glucuronidase
   H2O + pravastatin glucuronide → D-glucuronate + pravastatin  (cytoplasm)
   Genes: 1203571.3.1119_56.peg or 1203571.3.1120_56.peg

127. Lactam N-Glucuronide Of R406 beta-glucuronidase
   H2O + Lactam N-Glucuronide Of R406 → D-glucuronate + H+ + R406  (cytoplasm)
   Genes: 1203571.3.1119_56.peg or 1203571.3.1120_56.peg

128. Glucuronide R529 beta-glucuronidase
   H2O + Glucuronide R529 → D-glucuronate + H+ + R529  (cytoplasm)
   Genes: 1203571.3.1119_56.peg or 1203571.3.1120_56.peg

129. Regorafenib-glucuronide beta-glucuronidase
   H2O + regorafenib-N-β-glucuronide → D-glucuronate + H+ + Regorafenib  (cytoplasm)
   Genes: 1203571.3.1119_56.peg or 1203571.3.1120_56.peg

130. Repaglinide Acyl-Beta-D-Glucuronide beta-glucuronidase
   H2O + Repaglinide Acyl-Beta-D-Glucuronide → D-glucuronate + H+ + Repaglinide  (cytoplasm)
   Genes: 1203571.3.1119_56.peg or 1203571.3.1120_56.peg

131. SKF 104557 Carbamyl Glucuronide beta-glucuronidase
   H2O + SKF 104557 Carbamyl Glucuronide → CO2 + D-glucuronate + H+ + SKF 104557 (N-Despropyl Ropinirole)  (cytoplasm)
   Genes: 1203571.3.1119_56.peg or 1203571.3.1120_56.peg

132. SKF 96990 Glucuronide beta-glucuronidase
   H2O + SKF 96990 Glucuronide → D-glucuronate + SKF 96990  (cytoplasm)
   Genes: 1203571.3.1119_56.peg or 1203571.3.1120_56.peg

133. SKF 89124 Glucuronide beta-glucuronidase
   H2O + SKF 89124 Glucuronide → D-glucuronate + Hydroxy Ropinirole  (cytoplasm)
   Genes: 1203571.3.1119_56.peg or 1203571.3.1120_56.peg

134. rosuvastatin-glucuronide beta-glucuronidase
   2 H2O + rosuvastatin-glucuronide → 2 D-glucuronate + 2 H+ + rosuvastatin  (cytoplasm)
   Genes: 1203571.3.1119_56.peg or 1203571.3.1120_56.peg

135. SCH 488128 beta-glucuronidase
   H2O + SCH 488128 → Ezetimibe + D-glucuronate  (cytoplasm)
   Genes: 1203571.3.1119_56.peg or 1203571.3.1120_56.peg

136. SCH 57871 Glucuronide beta-glucuronidase
   H2O + SCH 57871 Glucuronide → D-glucuronate + SCH 57871  (cytoplasm)
   Genes: 1203571.3.1119_56.peg or 1203571.3.1120_56.peg

137. Nw 1689 Acyl Glucuronide beta-glucuronidase
   H2O + Nw 1689 Acyl Glucuronide → D-glucuronate + H+ + Nw 1689 (N-Dealkylated Safinamide)  (cytoplasm)
   Genes: 1203571.3.1119_56.peg or 1203571.3.1120_56.peg

138. Sulfathiazole Glucuronide beta-glucuronidase
   H2O + Sulfathiazole Glucuronide → D-glucuronate + Sulfathiazole  (cytoplasm)
   Genes: 1203571.3.1119_56.peg or 1203571.3.1120_56.peg

139. simvastatin-acyl-glucuronide beta-glucuronidase
   H2O + simvastatin-acyl-glucuronide → D-glucuronate + H+ + simvastatin dihydroxy acid form  (cytoplasm)
   Genes: 1203571.3.1119_56.peg or 1203571.3.1120_56.peg

140. 2-Sulfamoylacetylphenol Glucuronide beta-glucuronidase
   H2O + 2-Sulfamoylacetylphenol Glucuronide → D-glucuronate + H+ + 2-Sulfamoylacetylphenol  (cytoplasm)
   Genes: 1203571.3.1119_56.peg or 1203571.3.1120_56.peg

141. SN38 glucuronide beta-glucuronidase
   H2O + SN38 glucuronide → D-glucuronate + H+ + SN-38  (cytoplasm)
   Genes: 1203571.3.1119_56.peg or 1203571.3.1120_56.peg

142. Sulfinpyrazone Glucuronide beta-glucuronidase
   H2O + Sulfinpyrazone Glucuronide → D-glucuronate + Sulfinpyrazone  (cytoplasm)
   Genes: 1203571.3.1119_56.peg or 1203571.3.1120_56.peg

143. Sulfinpyrazone Sulfone Glucuronide beta-glucuronidase
   H2O + Sulfinpyrazone Sulfone Glucuronide → D-glucuronate + Sulfinpyrazone Sulfone  (cytoplasm)
   Genes: 1203571.3.1119_56.peg or 1203571.3.1120_56.peg

144. Sitagliptin M3 (Ether Glucuronide Conjugate Of A Hydroxylated Derivative) beta-glucuronidase
   H2O + Sitagliptin M3 (Ether Glucuronide Conjugate Of A Hydroxylated Derivative) → D-glucuronate + Sitagliptin  (cytoplasm)
   Genes: 1203571.3.1119_56.peg or 1203571.3.1120_56.peg

145. Sitagliptin M4 (N-Carbomyl Glucuronide Conjugate) beta-glucuronidase
   H2O + H+ + Sitagliptin M4 (N-Carbomyl Glucuronide Conjugate) → CO2 + D-glucuronate + Sitagliptin  (cytoplasm)
   Genes: 1203571.3.1119_56.peg or 1203571.3.1120_56.peg

146. S-4-Hydroxywarfarin Glucuronate beta-glucuronidase
   S-4-Hydroxywarfarin Glucuronate + H2O → S-4-Hydroxywarfarin + D-glucuronate + 2 H+  (cytoplasm)
   Genes: 1203571.3.1119_56.peg or 1203571.3.1120_56.peg

147. S-6-Hydroxywarfarin Glucuronate beta-glucuronidase
   S-6-Hydroxywarfarin Glucuronate + H2O → S-6-Hydroxywarfarin + D-glucuronate + 2 H+  (cytoplasm)
   Genes: 1203571.3.1119_56.peg or 1203571.3.1120_56.peg

148. N-(2-Methyl-3-Chlorophenyl)-Anthranilic Acid beta-glucuronidase
   H2O + N-(2-Methyl-3-Chlorophenyl)-Anthranilic Acid → D-glucuronate + H+ + Tolfenamic Acid  (cytoplasm)
   Genes: 1203571.3.1119_56.peg or 1203571.3.1120_56.peg

149. Troglitazone Glucuronide beta-glucuronidase
   H2O + Troglitazone Glucuronide → D-glucuronate + Troglitazone  (cytoplasm)
   Genes: 1203571.3.1119_56.peg or 1203571.3.1120_56.peg

150. N-(2-Hydroxymethyl-3-Chlorophenyl)-Anthranilic Acid beta-glucuronidase
   H2O + N-(2-Hydroxymethyl-3-Chlorophenyl)-Anthranilic Acid → D-glucuronate + H+ + Tolfenamic Acid 2  (cytoplasm)
   Genes: 1203571.3.1119_56.peg or 1203571.3.1120_56.peg

151. N-(2-Hydroxymethyl-3-Chloro-4-Hydroxyphenyl)-Anthranilic Acid beta-glucuronidase
   H2O + N-(2-Hydroxymethyl-3-Chloro-4-Hydroxyphenyl)-Anthranilic Acid → D-glucuronate + H+ + Tolfenamic Acid 2A  (cytoplasm)
   Genes: 1203571.3.1119_56.peg or 1203571.3.1120_56.peg

152. N-(2-Formyl-3-Chlorophenyl) Anthranilic Acid beta-glucuronidase
   H2O + N-(2-Formyl-3-Chlorophenyl) Anthranilic Acid → D-glucuronate + H+ + Tolfenamic Acid 3  (cytoplasm)
   Genes: 1203571.3.1119_56.peg or 1203571.3.1120_56.peg

153. Tolfenamic Acid M4A beta-glucuronidase
   H2O + Tolfenamic Acid M4A → D-glucuronate + H+ + Tolfenamic Acid 1A  (cytoplasm)
   Genes: 1203571.3.1119_56.peg or 1203571.3.1120_56.peg

154. N-(2-Methyl-3- Chloro-4-Hydroxyphenyl)-Anthranilic Acid beta-glucuronidase
   H2O + N-(2-Methyl-3- Chloro-4-Hydroxyphenyl)-Anthranilic Acid → D-glucuronate + H+ + Tolfenamic Acid 1A  (cytoplasm)
   Genes: 1203571.3.1119_56.peg or 1203571.3.1120_56.peg

155. Tolfenamic Acid M5A beta-glucuronidase
   H2O + Tolfenamic Acid M5A → D-glucuronate + Tolfenamic Acid 1B  (cytoplasm)
   Genes: 1203571.3.1119_56.peg or 1203571.3.1120_56.peg

156. Tolfenamic Acid M5B beta-glucuronidase
   H2O + Tolfenamic Acid M5B → D-glucuronate + N-(2-Methyl-3-Chloro-5-Hydroxyphenyl)-Anthranilic Acid  (cytoplasm)
   Genes: 1203571.3.1119_56.peg or 1203571.3.1120_56.peg

157. N-(2-Methyl-3-Chloro-5-Hydroxyphenyl)-Anthranilic Acid beta-glucuronidase
   H2O + N-(2-Methyl-3-Chloro-5-Hydroxyphenyl)-Anthranilic Acid → D-glucuronate + H+ + Tolfenamic Acid 1B  (cytoplasm)
   Genes: 1203571.3.1119_56.peg or 1203571.3.1120_56.peg

158. N-(2-Carboxy-3-Chlorophenyl)-Anthranilic Acid beta-glucuronidase
   H2O + N-(2-Carboxy-3-Chlorophenyl)-Anthranilic Acid → D-glucuronate + H+ + Tolfenamic Acid 4  (cytoplasm)
   Genes: 1203571.3.1119_56.peg or 1203571.3.1120_56.peg

159. N-(2-Methyl-3-Chloro-4-Metoxyphenyl)-Anthranilic Acid beta-glucuronidase
   H2O + N-(2-Methyl-3-Chloro-4-Metoxyphenyl)-Anthranilic Acid → D-glucuronate + H+ + Tolfenamic Acid 1X  (cytoplasm)
   Genes: 1203571.3.1119_56.peg or 1203571.3.1120_56.peg

160. Telmisartan Glucuronide beta-glucuronidase
   H2O + Telmisartan Glucuronide → D-glucuronate + H+ + Telmisartan  (cytoplasm)
   Genes: 1203571.3.1119_56.peg or 1203571.3.1120_56.peg

161. Tolcapone N-Acetyl Amino Glucuronide beta-glucuronidase
   H2O + Tolcapone N-Acetyl Amino Glucuronide → D-glucuronate + Tolcapone N-Acetyl Amino Metabolite  (cytoplasm)
   Genes: 1203571.3.1119_56.peg or 1203571.3.1120_56.peg

162. Tolcapone Amine Glucuronide beta-glucuronidase
   H2O + Tolcapone Amine Glucuronide → D-glucuronate + Tolcapone Amine Derivative  (cytoplasm)
   Genes: 1203571.3.1119_56.peg or 1203571.3.1120_56.peg

163. Tolcapone 3-Beta-D-Glucuronide beta-glucuronidase
   H2O + Tolcapone 3-Beta-D-Glucuronide → D-glucuronate + Tolcapone  (cytoplasm)
   Genes: 1203571.3.1119_56.peg or 1203571.3.1120_56.peg

164. Tempol 1-O-Glucuronide And 4-O-Glucoside beta-glucuronidase
   H2O + Tempol 1-O-Glucuronide And 4-O-Glucoside → D-glucuronate + H+ + Tempol 4-O-Glucoside  (cytoplasm)
   Genes: 1203571.3.1119_56.peg or 1203571.3.1120_56.peg

165. Tempol 4-O-Glucuronide beta-glucuronidase
   H2O + Tempol 4-O-Glucuronide → D-glucuronate + H+ + Tempol Hydroxylamine  (cytoplasm)
   Genes: 1203571.3.1119_56.peg or 1203571.3.1120_56.peg

166. thiomethyl-sulphoxide-acetaminophen-glucuronide beta-glucuronidase
   H2O + thiomethyl-sulphoxide-acetaminophen-glucuronide → D-glucuronate + thiomethyl-sulphoxide-conjugate-acetaminophen  (cytoplasm)
   Genes: 1203571.3.1119_56.peg or 1203571.3.1120_56.peg

167. Eltrombopag M3 (Glucuronide Conjugate) beta-glucuronidase
   2 S-Adenosyl-L-homocysteine + Eltrombopag M3 (Glucuronide Conjugate) + 4 H+ + 2 NADH → 2 S-Adenosyl-L-methionine + D-glucuronate + 2 NAD+ + Sb-611855 (Intermediate Of M3)  (cytoplasm)
   Genes: 1203571.3.1119_56.peg or 1203571.3.1120_56.peg

168. glucuronide-conjugate of 3-methoxy-acetaminophen beta-glucuronidase
   S-Adenosyl-L-methionine + glucuronide-conjugate of 3-methoxy-acetaminophen + H2O → 3-methoxy-acetaminophen + S-Adenosyl-L-homocysteine + D-glucuronate + H+  (cytoplasm)
   Genes: 1203571.3.1119_56.peg or 1203571.3.1120_56.peg

Subsystem: Drug metabolism